Acetyl-CoA biosynthesis in Bradyrhizobium canariense

Class: Metabolic intermediate biosynthesis. Proteins placed by automatic annotation (unreviewed entries).

Sub-pathway: acetyl-CoA from acetate
Step 1 of 2: acetate kinase (EC 2.7.2.1). Genes: ackA (SAMN05444158_2293, A0A1H1SU56)
  acetate + ATP = acetyl phosphate + ADP [RHEA:11352]
